DTTP biosynthesis in Psychroflexus sediminis

Class: Pyrimidine metabolism. Proteins placed by automatic annotation (unreviewed entries).

Member: thymidylate synthase (EC 2.1.1.45). Genes: thyA (SAMN04488027_105157, A0A1G7WDT7)
  dUMP + (6R)-5,10-methylene-5,6,7,8-tetrahydrofolate = 7,8-dihydrofolate + dTMP [RHEA:12104]
